Glycolysis / Gluconeogenesis in Streptomyces virginiae NRRL ISP 5094
Subsystem of EMBL GEMs Streptomyces virginiae NRRL ISP 5094, a genome-scale metabolic model of Streptomyces virginiae NRRL ISP 5094. It holds 19 reactions and 34 genes.
The model file names no subsystems; reactions are grouped by the subsystem or pathway that their identifiers have in BiGG, VMH, KEGG or MetaCyc, so a group may be only a fragment of its pathway.

reaction | equation | compartment | EC | gene rule | PMID
Alcohol dehydrogenase (ethanol, NADP) | Ethanol + NADP+ <-> Acetaldehyde + H+ + NADPH | cytosol | 1.1.1.1, 1.1.1.184, 1.1.1.2 | WP_030822978.1 or WP_030899330.1 | -
Enolase | D-Glycerate 2-phosphate <-> H2O + Phosphoenolpyruvate | cytosol | 4.2.1.11 | eno or WP_030899265.1 | -
Pyruvate kinase | ADP + H+ + Phosphoenolpyruvate -> ATP + Pyruvate | cytosol | 2.7.1.40 | WP_030824810.1 or WP_045936378.1 | -
Phosphoenolpyruvate synthase | ATP + H2O + Pyruvate -> AMP + 2 H+ + Phosphoenolpyruvate + Phosphate | cytosol | 2.7.9.2 | WP_030902117.1 | -
Fructose-bisphosphate aldolase | D-Fructose 1,6-bisphosphate <-> Dihydroxyacetone phosphate + Glyceraldehyde 3-phosphate | cytosol | 4.1.2.13 | WP_030817424.1 or WP_030895344.1 | -
Triose-phosphate isomerase | Dihydroxyacetone phosphate <-> Glyceraldehyde 3-phosphate | cytosol | 5.3.1.1 | WP_030831290.1 or WP_030898876.1 | -
Glyceraldehyde-3-phosphate dehydrogenase | Glyceraldehyde 3-phosphate + NAD+ + Phosphate <-> 3-Phospho-D-glyceroyl phosphate + H+ + NADH | cytosol | 1.2.1.59 | gap or WP_030828147.1 or WP_030828277.1 | -
Phosphoglycerate kinase | 3-Phospho-D-glycerate + ATP <-> 3-Phospho-D-glyceroyl phosphate + ADP | cytosol | 2.7.2.3 | WP_030831290.1 | -
Fructose-bisphosphatase | D-Fructose 1,6-bisphosphate + H2O -> D-Fructose 6-phosphate + Phosphate | cytosol | 3.1.3.11 | WP_030829281.1 or WP_030829704.1 | -
Glucose-6-phosphate isomerase | D-Glucose 6-phosphate <-> D-Fructose 6-phosphate | cytosol | 5.3.1.9 | WP_030831303.1 | -
Glycine-cleavage complex | NAD+ + Dihydrolipolprotein -> H+ + NADH + Lipoylprotein | cytosol | 1.8.1.4 | JOF58_RS24735 and WP_030899037.1 | -
Hexokinase (D-glucose:ATP) | ATP + D-Glucose -> ADP + D-Glucose 6-phosphate + H+ | cytosol | 2.7.1.2 | JOF58_RS12560 or JOF58_RS30235 or WP_030821224.1 or WP_030901581.1 | -
PEPCK re | GTP + Oxaloacetate -> CO2 + GDP + Phosphoenolpyruvate | cytosol | 4.1.1.32 | WP_030823052.1 | -
Phosphoglycerate mutase | D-Glycerate 2-phosphate <-> 3-Phospho-D-glycerate | cytosol | 5.4.2.12 | WP_030819260.1 or WP_030820971.1 or WP_030823267.1 or WP_030824941.1 or WP_030831904.1 | -
1,4-alpha-glucan branching enzyme (glycogen -> bglycogen) | Glycogen -> Branching glycogen | cytosol | 2.4.1.18 | WP_078905866.1 | -
Glycogen debranching enzyme (bglycogen -> glycogen) | Branching glycogen -> Glycogen | cytosol | 2.4.1.18 | WP_030897318.1 or WP_051785099.1 | -
Glycogen phosphorylase | Glycogen + Phosphate -> D-Glucose 1-phosphate | cytosol | - | WP_030896420.1 | -
Glucose-1-phosphate adenylyltransferase | ATP + D-Glucose 1-phosphate + H+ -> ADPglucose + Diphosphate | cytosol | 2.7.7.27 | - | -
Glycogen synthase (ADPGlc) | ADPglucose -> ADP + Glycogen + H+ | cytosol | 2.4.1.21 | WP_030828685.1 | -